One subsystem of AGORA2 Brachyspira aalborgi 513A, a genome-scale metabolic model of Brachyspira aalborgi 513A, version 2.01: 10 reactions and 10 genes.

1. D-Fructose 1-Phosphate D-Glyceraldehyde-3-Phosphate-Lyase, EC 4.1.2.13
   D-Fructose 1-phosphate <-> Dihydroxyacetone phosphate + D-Glyceraldehyde  (cytosol)
   Genes: Brachyspira_aalborgi_513A__.RAST.CDS.768

2. L-fuculose 1-phosphate aldolase, EC 4.1.2.17
   L-Fuculose 1-phosphate <-> Dihydroxyacetone phosphate + (S)-lactaldehyde  (cytosol)
   Genes: Brachyspira_aalborgi_513A__.RAST.CDS.868

3. Hexokinase (D-Mannose:ATP), EC 2.7.1.1, 2.7.1.7
   ATP + D-Mannose -> ADP + H+ + D-Mannose 6-phosphate  (cytosol)

4. Mannose-6-Phosphate Isomerase, EC 5.3.1.8
   D-Mannose 6-phosphate <-> D-Fructose 6-phosphate  (cytosol)
   Genes: Brachyspira_aalborgi_513A__.RAST.CDS.451 or Brachyspira_aalborgi_513A__.RAST.CDS.2119

5. Phosphomannomutase, EC 5.4.2.8
   D-Mannose 1-phosphate <-> D-Mannose 6-phosphate  (cytosol)
   Genes: Brachyspira_aalborgi_513A__.RAST.CDS.1470

6. Mannose-1-Phosphate Guanylyltransferase (GDP), EC 2.7.7.22
   GDP + H+ + D-Mannose 1-phosphate -> GDP-alpha-D-mannose(2-) + phosphate  (cytosol)
   Genes: Brachyspira_aalborgi_513A__.RAST.CDS.618

7. GDP-D-Mannose Dehydratase, EC 4.2.1.47
   GDP-alpha-D-mannose(2-) -> GDP-4-dehydro-6-deoxy-alpha-D-mannose(2-) + H2O  (cytosol)
   Genes: Brachyspira_aalborgi_513A__.RAST.CDS.1494

8. GDP-L-Fucose Synthase, EC 1.1.1.271
   GDP-4-dehydro-6-deoxy-alpha-D-mannose(2-) + H+ + NADPH -> GDP-L-fucose(2-) + NADP+  (cytosol)
   Genes: Brachyspira_aalborgi_513A__.RAST.CDS.1495

9. D-Sorbitol Dehydrogenase (D-Fructose Producing), EC 1.1.1.14, 1.1.1.15
   NAD+ + D-glucitol -> D-Fructose + H+ + NADH  (cytosol)
   Genes: Brachyspira_aalborgi_513A__.RAST.CDS.850

10. Hexokinase (D-Fructose:ATP), EC 2.7.1.1, 2.7.1.4
   ATP + D-Fructose -> ADP + D-Fructose 6-phosphate + H+  (cytosol)
   Genes: Brachyspira_aalborgi_513A__.RAST.CDS.438

Genes: Brachyspira_aalborgi_513A__.RAST.CDS.768, Brachyspira_aalborgi_513A__.RAST.CDS.868, Brachyspira_aalborgi_513A__.RAST.CDS.1495, Brachyspira_aalborgi_513A__.RAST.CDS.1494, Brachyspira_aalborgi_513A__.RAST.CDS.438, Brachyspira_aalborgi_513A__.RAST.CDS.618, Brachyspira_aalborgi_513A__.RAST.CDS.451, Brachyspira_aalborgi_513A__.RAST.CDS.2119, Brachyspira_aalborgi_513A__.RAST.CDS.1470, Brachyspira_aalborgi_513A__.RAST.CDS.850

Subsystem: Fructose and mannose metabolism